# FoxO signaling pathway - Ursus americanus (American black bear)
KEGG pathway uar04068
Organism: Ursus americanus (American black bear) (Eukaryotes > Animals > Mammals > Carnivora)
Derived from the reference map by orthology, which does not show that the pathway is active here.
Class: Environmental Information Processing > Signal transduction

The forkhead box O (FOXO) family of transcription factors regulates the expression of genes in cellular physiological events including apoptosis, cell-cycle control, glucose metabolism, oxidative stress resistance, and longevity. A central regulatory mechanism of FOXO proteins is phosphorylation by the serine-threonine kinase Akt/protein kinase B (Akt/PKB), downstream of phosphatidylinositol 3-kinase (PI3K), in response to insulin or several growth factors. Phosphorylation at three conserved residues results in the export of FOXO proteins from the nucleus to the cytoplasm, thereby decreasing expression of FOXO target genes. In contrast, the stress-activated c-Jun N-terminal kinase (JNK) and the energy sensing AMP-activated protein kinase (AMPK), upon oxidative and nutrient stress stimuli phosphorylate and activate FoxOs. Aside from PKB, JNK and AMPK, FOXOs are regulated by multiple players through several post-translational modifications, including phosphorylation, but also acetylation, methylation and ubiquitylation.

Interactions and regulation (reference wiring, genes placed by orthology)
* Key: -> activation, -| inhibition, => induced expression, =| repressed expression, --- binding, -+- dissociation, ..> indirect effect, -/- lost interaction, ... state change.
* TGFB1/TGFB2/TGFB3 -> TGFBR1/TGFBR2
* TGFBR1/TGFBR2 -> SMAD3
* ADP -> STK11
* STK11 -> PRKAA1 group (PRKAA1, PRKAA2, PRKAB1, PRKAB2, PRKAG3, PRKAG2, PRKAG1); FOXO1/FOXO3/FOXO6 (phosphorylation)
* PRKAA1 group -> FOXO1/FOXO3/FOXO6 (phosphorylation)
* AMP -> STK11
* SMAD4 -> SMAD3
* MAPK10/MAPK9/MAPK8 -> FOXO1/FOXO3/FOXO6 (phosphorylation)
* STK4 -> FOXO1/FOXO3/FOXO6 (phosphorylation)
* NLK -| FOXO1/FOXO3/FOXO6 (phosphorylation)
* IGF1 -> IGF1R
* IGF1R -> IRS1 group (IRS1, IRS2, IRS4, 123777346 [IRS3])
* IRS1 group -> PIK3CD group (PIK3CD, PIK3CA, PIK3CB, PIK3R2, PIK3R3, PIK3R1)
* PIK3CD group -> Phosphatidylinositol-3,4,5-trisphosphate
* Phosphatidylinositol-3,4,5-trisphosphate -> PDPK1
* PDPK1 -> CHUK/IKBKB; AKT2/AKT3/AKT1; SGK1/SGK2/SGK3 (phosphorylation)
* SGK1/SGK2/SGK3 -| FOXO1/FOXO3/FOXO6 (phosphorylation)
* AKT2/AKT3/AKT1 -> CHUK/IKBKB (phosphorylation)
* AKT2/AKT3/AKT1 -| FOXO1/FOXO3/FOXO6 (phosphorylation)
* CHUK/IKBKB -| FOXO1/FOXO3/FOXO6 (phosphorylation)
* CHUK/IKBKB -| PTEN
* PTEN -| Phosphatidylinositol-3,4,5-trisphosphate (dephosphorylation)
* INS -> INSR
* INSR -> IRS1 group
* SETD7 -| FOXO1/FOXO3/FOXO6 (methylation)
* L-Glutamate -> GRM1
* GRM1 --- HOMER3/HOMER1/HOMER2; AGAP2
* HOMER3/HOMER1/HOMER2 -> PIK3CD group (indirect effect)
* AGAP2 -> PIK3CD group (indirect effect)
* IL6 -> STAT3 (indirect effect)
* STAT3 -> FOXO1/FOXO3/FOXO6
* IL10 -> STAT3 (indirect effect)
* CSNK1E -> FOXO1/FOXO3/FOXO6 (phosphorylation)
* MAPK13 group (MAPK13, MAPK14, MAPK12, MAPK11) -> FOXO1/FOXO3/FOXO6 (phosphorylation)
* CDK2 -| FOXO1/FOXO3/FOXO6 (phosphorylation)
* PRMT1 -> FOXO1/FOXO3/FOXO6 (methylation)
* USP7 -| FOXO1/FOXO3/FOXO6
* FOXO1/FOXO3/FOXO6 => CCNB1/CCNB2/CCNB3; CCND1/CCND2; CCNG2; CDKN2B; CDKN2D; CDKN1A; CDKN1B; RBL2; PLK1 group (PLK1, PLK2, PLK3, PLK4); GADD45G/GADD45B/GADD45A; FASLG; BCL2L11; TNFSF10; BCL6; BNIP3; ATG12; GABARAPL1/GABARAPL2/GABARAP; CAT; SOD2; ATM; PCK2/PCK1; G6PC1/G6PC2/G6PC3; IL7R; KLF2; S1PR1/S1PR4; RAG1/RAG2; FBXO32/FBXO25; DEPP1
* EGF -> EGFR
* EGFR -> GRB2
* GRB2 -> SOS2/SOS1
* SOS2/SOS1 -> HRAS/KRAS/NRAS
* HRAS/KRAS/NRAS -> BRAF/RAF1/ARAF
* BRAF/RAF1/ARAF -> MAP2K1/MAP2K2 (phosphorylation)
* MAP2K1/MAP2K2 -> MAPK3/MAPK1 (phosphorylation)
* MAPK3/MAPK1 -| FOXO1/FOXO3/FOXO6 (phosphorylation)

Genes
* PIK3CD (123779078): phosphatidylinositol 4,5-bisphosphate 3-kinase catalytic subunit delta isoform isoform X1 [K00922; EC 2.7.1.153]
* PIK3CA (123786407): phosphatidylinositol 4,5-bisphosphate 3-kinase catalytic subunit alpha isoform [K00922; EC 2.7.1.153]
* PIK3CB (123788422): phosphatidylinositol 4,5-bisphosphate 3-kinase catalytic subunit beta isoform isoform X1 [K00922; EC 2.7.1.153]
* G6PC1 (123781879): glucose-6-phosphatase catalytic subunit 1 [K01084; EC 3.1.3.9]
* G6PC2 (123782925): glucose-6-phosphatase 2 isoform X1 [K01084; EC 3.1.3.9]
* G6PC3 (123803229): glucose-6-phosphatase 3 isoform X1 [K01084; EC 3.1.3.9]
* PTEN (123795550): phosphatidylinositol 3,4,5-trisphosphate 3-phosphatase and dual-specificity protein phosphatase PTEN [K01110; EC 3.1.3.16, 3.1.3.48, 3.1.3.67]
* PCK2 (123795763): phosphoenolpyruvate carboxykinase [GTP], mitochondrial [K01596; EC 4.1.1.32]
* PCK1 (123799360): phosphoenolpyruvate carboxykinase, cytosolic [GTP] [K01596; EC 4.1.1.32]
* CDK2 (123787272): cyclin-dependent kinase 2 isoform X1 [K02206; EC 2.7.11.22]
* PIK3R2 (123779926): phosphatidylinositol 3-kinase regulatory subunit beta [K02649]
* PIK3R3 (123793748): phosphatidylinositol 3-kinase regulatory subunit gamma isoform X1 [K02649]
* PIK3R1 (123800228): phosphatidylinositol 3-kinase regulatory subunit alpha isoform X1 [K02649]
* HRAS (123775506): GTPase HRas isoform X1 [K02833]
* SOS2 (123793291): son of sevenless homolog 2 isoform X1 [K03099]
* SOS1 (123799809): son of sevenless homolog 1 isoform X1 [K03099]
* CAT (123799428): catalase [K03781; EC 1.11.1.6]
* SKP2 (123785481): S-phase kinase-associated protein 2 [K03875]
* S1PR1 (123795148): sphingosine 1-phosphate receptor 1 [K04288]
* S1PR4 (123796845): sphingosine 1-phosphate receptor 4 [K04293]
* EGF (123793362): LOW QUALITY PROTEIN: pro-epidermal growth factor [K04357]
* EGFR (123786270): epidermal growth factor receptor isoform X1 [K04361; EC 2.7.10.1]
* GRB2 (123802938): growth factor receptor-bound protein 2 [K04364]
* BRAF (123788872): serine/threonine-protein kinase B-raf isoform X1 [K04365; EC 2.7.11.1]
* RAF1 (123802053): RAF proto-oncogene serine/threonine-protein kinase isoform X1 [K04366; EC 2.7.11.1]
* MAP2K1 (123800861): dual specificity mitogen-activated protein kinase kinase 1 isoform X1 [K04368; EC 2.7.12.2]
* MAP2K2 (123796818): dual specificity mitogen-activated protein kinase kinase 2 [K04369; EC 2.7.12.2]
* MAPK3 (123784602): mitogen-activated protein kinase 3 [K04371; EC 2.7.11.24]
* MAPK1 (123795639): mitogen-activated protein kinase 1 [K04371; EC 2.7.11.24]
* TGFBR2 (123777686): TGF-beta receptor type-2 [K04388; EC 2.7.11.30]
* FASLG (123803052): tumor necrosis factor ligand superfamily member 6 [K04389]
* GADD45G (123776460): growth arrest and DNA damage-inducible protein GADD45 gamma [K04402]
* GADD45B (123793985): growth arrest and DNA damage-inducible protein GADD45 beta [K04402]
* GADD45A (123795328): growth arrest and DNA damage-inducible protein GADD45 alpha [K04402]
* STK4 (123797028): serine/threonine-protein kinase 4 isoform X1 [K04411]
* MAPK10 (123788054): mitogen-activated protein kinase 10 isoform X1 [K04440; EC 2.7.11.24]
* MAPK9 (123790496): mitogen-activated protein kinase 9 isoform X1 [K04440; EC 2.7.11.24]
* MAPK8 (123800287): mitogen-activated protein kinase 8 isoform X1 [K04440; EC 2.7.11.24]
* MAPK13 (123776209): mitogen-activated protein kinase 13 [K04441; EC 2.7.11.24]
* MAPK14 (123776212): mitogen-activated protein kinase 14 isoform X1 [K04441; EC 2.7.11.24]
* MAPK12 (123803776): mitogen-activated protein kinase 12 [K04441; EC 2.7.11.24]
* MAPK11 (123803793): mitogen-activated protein kinase 11 [K04441; EC 2.7.11.24]
* AKT2 (123784096): RAC-beta serine/threonine-protein kinase isoform X1 [K04456; EC 2.7.11.1]
* AKT3 (123791373): RAC-gamma serine/threonine-protein kinase isoform X1 [K04456; EC 2.7.11.1]
* AKT1 (123793473): RAC-alpha serine/threonine-protein kinase isoform X1 [K04456; EC 2.7.11.1]
* CHUK (123795860): LOW QUALITY PROTEIN: inhibitor of nuclear factor kappa-B kinase subunit alpha [K04467; EC 2.7.11.10]
* NLK (123777097): serine/threonine-protein kinase NLK [K04468; EC 2.7.11.24]
* EP300 (123780918): histone acetyltransferase p300 isoform X1 [K04498; EC 2.3.1.48]
* CREBBP (123783593): CREB-binding protein isoform X1 [K04498; EC 2.3.1.48]
* SMAD4 (123787394): mothers against decapentaplegic homolog 4 isoform X1 [K04501]
* CCND1 (123778441): G1/S-specific cyclin-D1 [K04503]
* INS (123775502): insulin [K04526]
* INSR (123777569): insulin receptor isoform X1 [K04527; EC 2.7.10.1]
* SOD2 (123797500): superoxide dismutase [Mn], mitochondrial [K04564; EC 1.15.1.1]
* GRM1 (123797395): metabotropic glutamate receptor 1 isoform X1 [K04603]
* TGFBR1 (123781069): TGF-beta receptor type-1 isoform X1 [K04674; EC 2.7.11.30]
* CDKN2B (123781261): cyclin-dependent kinase inhibitor 2B [K04685]
* STAT3 (123781851): signal transducer and activator of transcription 3 isoform X1 [K04692]
* TNFSF10 (123786394): tumor necrosis factor ligand superfamily member 10 [K04721]
* ATM (123792533): serine-protein kinase ATM isoform X1 [K04728; EC 2.7.11.1]
* IL7R (123785472): interleukin-7 receptor subunit alpha [K05072]
* IGF1R (123790797): insulin-like growth factor 1 receptor isoform X1 [K05087; EC 2.7.10.1]
* IL6 (123788681): interleukin-6 [K05405]
* IL10 (123785865): interleukin-10 [K05443]
* IGF1 (123780774): insulin-like growth factor I isoform X1 [K05459]
* CCNB1 (123800258): G2/mitotic-specific cyclin-B1 [K05868]
* PDPK1 (123783746): 3-phosphoinositide-dependent protein kinase 1 [K06276; EC 2.7.11.1]
* CDKN2D (123777757): cyclin-dependent kinase 4 inhibitor D isoform X1 [K06623]
* CDKN1B (123781751): cyclin-dependent kinase inhibitor 1B [K06624]
* CDKN1A (123779575): cyclin-dependent kinase inhibitor 1 [K06625]
* PLK1 (123778828): serine/threonine-protein kinase PLK1 [K06631; EC 2.7.11.21]
* MDM2 (123787146): E3 ubiquitin-protein ligase Mdm2 isoform X1 [K06643; EC 2.3.2.27]
* IRS2 (123776714): insulin receptor substrate 2 [K07187]
* SLC2A4 (123792161): solute carrier family 2, facilitated glucose transporter member 4 [K07191]
* PRKAA1 (123785508): 5'-AMP-activated protein kinase catalytic subunit alpha-1 isoform X1 [K07198; EC 2.7.11.31]
* PRKAA2 (123795384): 5'-AMP-activated protein kinase catalytic subunit alpha-2 isoform X1 [K07198; EC 2.7.11.31]
* PRKAB1 (123788293): 5'-AMP-activated protein kinase subunit beta-1 [K07199]
* PRKAB2 (123802720): 5'-AMP-activated protein kinase subunit beta-2 isoform X1 [K07199]
* PRKAG3 (123779467): 5'-AMP-activated protein kinase subunit gamma-3 [K07200]
* PRKAG2 (123788759): 5'-AMP-activated protein kinase subunit gamma-2 isoform X1 [K07200]
* PRKAG1 (123794785): 5'-AMP-activated protein kinase subunit gamma-1 isoform X1 [K07200]
* FOXO1 (123791891): LOW QUALITY PROTEIN: forkhead box protein O1 [K07201]
* IKBKB (123780295): inhibitor of nuclear factor kappa-B kinase subunit beta isoform X1 [K07209; EC 2.7.11.10]
* STK11 (123794034): serine/threonine-protein kinase STK11 isoform X1 [K07298; EC 2.7.11.1]
* KRAS (123801699): GTPase KRas isoform X1 [K07827]
* NRAS (123795037): GTPase NRas [K07828]
* ATG12 (123790443): ubiquitin-like protein ATG12 isoform X1 [K08336]
* GABARAPL1 (123781641): gamma-aminobutyric acid receptor-associated protein-like 1 [K08341]
* GABARAPL2 (123791319): gamma-aminobutyric acid receptor-associated protein-like 2 [K08341]
* GABARAP (123792166): LOW QUALITY PROTEIN: gamma-aminobutyric acid receptor-associated protein [K08341]
* ARAF (123786515): serine/threonine-protein kinase A-Raf [K08845; EC 2.7.11.1]
* PLK2 (123790174): serine/threonine-protein kinase PLK2 [K08861; EC 2.7.11.21]
* PLK3 (123793776): serine/threonine-protein kinase PLK3 [K08862; EC 2.7.11.21]
* PLK4 (123793294): serine/threonine-protein kinase PLK4 [K08863; EC 2.7.11.21]
* CSNK1E (123780701): casein kinase I isoform X1 [K08960; EC 2.7.11.1]
* FOXG1 (123795662): forkhead box protein G [K09385]
* FOXO3 (123798497): forkhead box protein O3 [K09408]
* CCNG2 (123787406): cyclin-G2 [K10146]
* CCND2 (123781570): G1/S-specific cyclin-D2 [K10151]
* FBXO32 (123797728): F-box protein 25/32 [K10305]
* FBXO25 (123801249): F-box protein 25/32 [K10305]
* RAG1 (123799534): V(D)J recombination-activating protein 1 [K10628; EC 2.3.2.27]
* RAG2 (123799546): recombination-activating protein 2 [K10988]
* SIRT1 (123782872): NAD-dependent protein deacetylase sirtuin-1 isoform X1 [K11411; EC 2.3.1.286]
* SETD7 (123793270): histone-lysine N-methyltransferase SETD7 [K11431; EC 2.1.1.364]
* PRMT1 (123776322): protein arginine N-methyltransferase 1 isoform X1 [K11434; EC 2.1.1.319]
* USP7 (123783212): ubiquitin carboxyl-terminal hydrolase 7 isoform X1 [K11838; EC 3.4.19.12]
* SGK1 (123797568): serine/threonine-protein kinase Sgk1 isoform X1 [K13302; EC 2.7.11.1]
* SGK2 (123797004): serine/threonine-protein kinase Sgk2 isoform X1 [K13303; EC 2.7.11.1]
* SGK3 (123786684): serine/threonine-protein kinase Sgk3 isoform X1 [K13304; EC 2.7.11.1]
* TGFB1 (123781846): transforming growth factor beta-1 proprotein isoform X1 [K13375]
* TGFB2 (123800112): transforming growth factor beta-2 proprotein isoform X1 [K13376]
* TGFB3 (123798962): transforming growth factor beta-3 proprotein [K13377]
* HOMER3 (123779819): LOW QUALITY PROTEIN: homer protein homolog 3 [K15010]
* HOMER1 (123791534): homer protein homolog 1 [K15010]
* HOMER2 (123802361): homer protein homolog 2 isoform X1 [K15010]
* BNIP3 (123800038): BCL2/adenovirus E1B 19 kDa protein-interacting protein 3 [K15464]
* BCL6 (123801290): B-cell lymphoma 6 protein [K15618]
* IRS1 (123778092): insulin receptor substrate 1 [K16172]
* RBL2 (123798407): retinoblastoma-like protein 2 isoform X1 [K16332]
* BCL2L11 (123799764): bcl-2-like protein 11 isoform X1 [K16341]
* 123777346: insulin receptor substrate 3 [K17445]
* IRS4 (123780203): LOW QUALITY PROTEIN: insulin receptor substrate 4 [K17446]
* KLF2 (123780011): krueppel-like factor 2 [K17845]
* FOXO6 (123793657): forkhead box protein O6 [K17847]
* AGAP2 (123787203): arf-GAP with GTPase, ANK repeat and PH domain-containing protein 2 isoform X1 [K17848]
* CCNB2 (123784090): G2/mitotic-specific cyclin-B2 isoform X1 [K21770]
* CCNB3 (123785057): G2/mitotic-specific cyclin-B3 isoform X1 [K21771]
* SMAD3 (123800821): mothers against decapentaplegic homolog 3 [K23605]
* DEPP1 (123800293): protein DEPP1 [K27679]
